# Predicted complex ASN1-ASN2
Organism: Saccharomyces cerevisiae S288C
Complex Portal accession: CPX-27075

Components:
1. ASN1 (Asparagine synthetase [glutamine-hydrolyzing] 1, UniProt P49089)
2. ASN2 (Asparagine synthetase [glutamine-hydrolyzing] 2, UniProt P49090)

Evidence: machine learning method evidence used in automatic assertion (ECO:0008004)